Peptidoglycan biosynthesis in Candidatus Microsaccharimonas sossegonensis

Class: Cell wall biogenesis. Proteins placed by automatic annotation (unreviewed entries).

Member: UDP-N-acetylmuramate dehydrogenase (EC 1.3.1.98). Genes: murB (EOT05_00350, A0A4V1J7C5)
  UDP-N-acetyl-alpha-D-muramate + NADP(+) = UDP-N-acetyl-3-O-(1-carboxyvinyl)-alpha-D-glucosamine + NADPH + H(+) [RHEA:12248]
Member: UDP-N-acetylmuramoyl-L-alanine--D-glutamate ligase (EC 6.3.2.9). Genes: murD (EOT05_02430, A0A4Q0AHK0)
  UDP-N-acetyl-alpha-D-muramoyl-L-alanine + D-glutamate + ATP = UDP-N-acetyl-alpha-D-muramoyl-L-alanyl-D-glutamate + ADP + phosphate + H(+) [RHEA:16429]
Member: phospho-N-acetylmuramoyl-pentapeptide-transferase (EC 2.7.8.13). Genes: mraY (EOT05_02595, A0A4Q0AHW8)
  UDP-N-acetyl-alpha-D-muramoyl-L-alanyl-gamma-D-glutamyl-meso-2,6-diaminopimeloyl-D-alanyl-D-alanine + di-trans,octa-cis-undecaprenyl phosphate = di-trans,octa-cis-undecaprenyl diphospho-N-acetyl-alpha-D-muramoyl-L-alanyl-D-glutamyl-meso-2,6-diaminopimeloyl-D-alanyl-D-alanine + UMP [RHEA:28386]
Member: undecaprenyldiphospho-muramoylpentapeptide beta-N-acetylglucosaminyltransferase (EC 2.4.1.227). Genes: murG (EOT05_02605, A0A4Q0AIX1)
  di-trans,octa-cis-undecaprenyl diphospho-N-acetyl-alpha-D-muramoyl-L-alanyl-D-glutamyl-meso-2,6-diaminopimeloyl-D-alanyl-D-alanine + UDP-N-acetyl-alpha-D-glucosamine = di-trans,octa-cis-undecaprenyl diphospho-[N-acetyl-alpha-D-glucosaminyl-(1->4)]-N-acetyl-alpha-D-muramoyl-L-alanyl-D-glutamyl-meso-2,6-diaminopimeloyl-D-alanyl-D-alanine + UDP + H(+) [RHEA:31227]
Member: lipid II isoglutaminyl synthase (glutamine-hydrolyzing) (EC 6.3.5.13); glutaminase (EC 3.5.1.2). Genes: gatD (EOT05_00505, A0A4Q0AGF2)
  beta-D-GlcNAc-(1->4)-Mur2Ac(oyl-L-Ala-gamma-D-Glu-L-Lys-D-Ala-D-Ala)-di-trans,octa-cis-undecaprenyl diphosphate + L-glutamine + ATP + H2O = beta-D-GlcNAc-(1->4)-Mur2Ac(oyl-L-Ala-D-isoglutaminyl-L-Lys-D-Ala-D-Ala)-di-trans,octa-cis-undecaprenyl diphosphate + L-glutamate + ADP + phosphate + H(+) [RHEA:57928]
  L-glutamine + H2O = L-glutamate + NH4(+) [RHEA:15889]
Member: lipid II isoglutaminyl synthase (glutamine-hydrolyzing) (EC 6.3.5.13). Genes: murT (EOT05_00500, A0A4Q0AGN3)
  beta-D-GlcNAc-(1->4)-Mur2Ac(oyl-L-Ala-gamma-D-Glu-L-Lys-D-Ala-D-Ala)-di-trans,octa-cis-undecaprenyl diphosphate + L-glutamine + ATP + H2O = beta-D-GlcNAc-(1->4)-Mur2Ac(oyl-L-Ala-D-isoglutaminyl-L-Lys-D-Ala-D-Ala)-di-trans,octa-cis-undecaprenyl diphosphate + L-glutamate + ADP + phosphate + H(+) [RHEA:57928]
  beta-D-GlcNAc-(1->4)-Mur2Ac(oyl-L-Ala-gamma-D-O-P-Glu-L-Lys-D-Ala-D-Ala)-di-trans,octa-cis-undecaprenyl diphosphate + NH4(+) = beta-D-GlcNAc-(1->4)-Mur2Ac(oyl-L-Ala-D-isoglutaminyl-L-Lys-D-Ala-D-Ala)-di-trans,octa-cis-undecaprenyl diphosphate + phosphate + H(+) [RHEA:57932]
  beta-D-GlcNAc-(1->4)-Mur2Ac(oyl-L-Ala-gamma-D-Glu-L-Lys-D-Ala-D-Ala)-di-trans,octa-cis-undecaprenyl diphosphate + ATP = beta-D-GlcNAc-(1->4)-Mur2Ac(oyl-L-Ala-gamma-D-O-P-Glu-L-Lys-D-Ala-D-Ala)-di-trans,octa-cis-undecaprenyl diphosphate + ADP [RHEA:59488]
Other members. Genes: EOT05_01415 (A0A4Q0AGW3)
